L-proline biosynthesis in Nitrosomonas aestuarii

Class: Amino-acid biosynthesis. Proteins placed by automatic annotation (unreviewed entries).

Sub-pathway: L-glutamate 5-semialdehyde from L-glutamate
Step 1 of 2: glutamate 5-kinase (EC 2.7.2.11). Genes: proB (SAMN05216302_101341, A0A1I4BS09)
  L-glutamate + ATP = L-glutamyl 5-phosphate + ADP [RHEA:14877]
Step 2 of 2: glutamate-5-semialdehyde dehydrogenase (EC 1.2.1.41). Genes: proA (SAMN05216302_1003140, A0A1I3YCX1)
  L-glutamate 5-semialdehyde + phosphate + NADP(+) = L-glutamyl 5-phosphate + NADPH + H(+) [RHEA:19541]

Sub-pathway: L-proline from L-glutamate 5-semialdehyde
Step 1 of 1: pyrroline-5-carboxylate reductase (EC 1.5.1.2). Genes: proC (SAMN05216302_102613, A0A1I4E5K3)
  L-proline + NADP(+) = (S)-1-pyrroline-5-carboxylate + NADPH + 2 H(+) [RHEA:14109]
  L-proline + NAD(+) = (S)-1-pyrroline-5-carboxylate + NADH + 2 H(+) [RHEA:14105]
